A KEGG organism pathway
Organism: Pseudoalteromonas agarivorans (Prokaryotes > Bacteria > other Gammaproteobacteria > Pseudoalteromonas)
Genes are placed on KEGG's reference pathway by orthology. The organism may not use every step.

## Reactions
  L-Alanine <=> D-Alanine (R00401, EC 5.1.1.1). Catalysed by alanine racemase: alr (PAGA_a3120).
  D-Alanine => D-Alanyl-D-alanine. ATP + 2 D-Alanine <=> ADP + Orthophosphate + D-Alanyl-D-alanine (R01150, EC 6.3.2.4). Catalysed by D-alanine-D-alanine ligase: ddl (PAGA_a3289).
  L-Aspartate <=> D-Aspartate (R00491, EC 5.1.1.13). Catalysed by aspartate racemase: PAGA_b0015.
  D-Glutamine => D-Glutamate. D-Glutamine + H2O <=> D-Glutamate + Ammonia (R01579, EC 3.5.1.2). Catalysed by glutaminase: glsA (PAGA_a2979).
  D-Glutamate => UDP-N-acetylmuramoyl-L-alanyl-D-glutamate. ATP + UDP-N-acetylmuramoyl-L-alanine + D-Glutamate <=> ADP + Orthophosphate + UDP-N-acetylmuramoyl-L-alanyl-D-glutamate (R02783, EC 6.3.2.9). Catalysed by UDP-N-acetylmuramoylalanine--D-glutamate ligase: murD (PAGA_a3294).
  L-Glutamate <=> D-Glutamate (R00260, EC 5.1.1.3). Catalysed by glutamate racemase: murI (PAGA_a3597).
  LL-2,6-Diaminoheptanedioate <=> meso-2,6-Diaminoheptanedioate (R02735, EC 5.1.1.7). Catalysed by diaminopimelate epimerase: dapF (PAGA_a0118).
  meso-2,6-Diaminoheptanedioate => L-Lysine. meso-2,6-Diaminoheptanedioate <=> L-Lysine + CO2 (R00451, EC 4.1.1.20). Catalysed by diaminopimelate decarboxylase: lysA (PAGA_a0119), lysA (PAGA_a0222).

## Compounds on the reference map, across all species
Pyruvate; L-Glutamate; 2-Oxoglutarate; Oxaloacetate; Glycine; L-Alanine; L-Lysine; L-Aspartate; L-Arginine; L-Glutamine; L-Serine; L-Methionine; L-Ornithine; L-Phenylalanine; Acetaldehyde; L-Cysteine; D-Alanine; Putrescine; L-Histidine; L-Proline; Phenylpyruvate; L-Threonine; D-Glutamate; D-Aspartate; 5-Aminopentanoate; 2,5-Dioxopentanoate; D-Ornithine; N-Acetyl-L-glutamate; LL-2,6-Diaminoheptanedioate; meso-2,6-Diaminoheptanedioate; UDP-N-acetylmuramoyl-L-alanyl-D-glutamate; D-Lysine; D-Serine; D-Proline; D-Arginine; D-Cysteine; D-Glutamine; D-Threonine; D-Methionine; D-Alanyl-D-alanine; 5-Amino-2-oxopentanoic acid; Hydroxyproline; 4-Methylthio-2-oxobutanoic acid; Bacitracin; Cadaverine; D-Lombricine; 5-Oxo-D-proline; D-Phenylalanine; N-Phospho-D-lombricine; 6-Amino-2-oxohexanoate; 2-Amino-4-oxopentanoic acid; cis-4-Hydroxy-D-proline; 1-Pyrroline-2-carboxylate; 5-Guanidino-2-oxopentanoate; 5-D-Glutamyl-D-glutamyl-peptide; (2R,4S)-2,4-Diaminopentanoate; O-D-Alanyl-poly(ribitol phosphate); 1-Pyrroline-4-hydroxy-2-carboxylate; D-Alanyl-alanyl-poly(glycerolphosphate); (2R,5S)-2,5-Diaminohexanoate; N-Acetyl-D-phenylalanine; 2-Amino-5-oxohexanoate; Linatine; 2-Oxo-4-hydroxy-5-aminovalerate; Pyrrole-2-carboxylate; D-Histidine; Staphylopine; (2S)-2-Amino-4-{[(1R)-1-carboxy-2-(1H-imidazol-4-yl)ethyl]amino}butanoate; N-Acetyl-D-glutamate

Name of this pathway: D-Amino acid metabolism - Pseudoalteromonas agarivorans
KEGG pathway paga00470
Class: Metabolism > Metabolism of other amino acids

## Related pathways
  Glycolysis / Gluconeogenesis; Citrate cycle (TCA cycle); Alanine, aspartate and glutamate metabolism; Glycine, serine and threonine metabolism; Cysteine and methionine metabolism; Lysine biosynthesis; Lysine degradation; Arginine and proline metabolism; Histidine metabolism; Phenylalanine metabolism; Peptidoglycan biosynthesis; Pyruvate metabolism
